Organism: Paramicrobacterium agarici. Proteins placed by automatic annotation (unreviewed entries).

Sub-pathway: (R)-pantoate from 3-methyl-2-oxobutanoate
Step 1 of 2: 3-methyl-2-oxobutanoate hydroxymethyltransferase (EC 2.1.2.11). Genes: panB (ATJ78_1335, A0A2A9DVL7)
  (6R)-5,10-methylene-5,6,7,8-tetrahydrofolate + 3-methyl-2-oxobutanoate + H2O = 2-dehydropantoate + (6S)-5,6,7,8-tetrahydrofolate [RHEA:11824]

Sub-pathway: beta-alanine from L-aspartate
Step 1 of 1: aspartate 1-decarboxylase (EC 4.1.1.11). Genes: panD (ATJ78_1336, A0A2A9DUE4)
  L-aspartate + H(+) = beta-alanine + CO2 [RHEA:19497]

Sub-pathway: (R)-pantothenate from (R)-pantoate and beta-alanine
Step 1 of 1: pantoate--beta-alanine ligase (AMP-forming) (EC 6.3.2.1). Genes: panC (ATJ78_1334, A0A2A9DW92)
  (R)-pantoate + beta-alanine + ATP = (R)-pantothenate + AMP + diphosphate + H(+) [RHEA:10912]

Pathway: (R)-pantothenate biosynthesis (cofactor biosynthesis) in Paramicrobacterium agarici.
